Organism: Raoultella ornithinolytica B6, genome GCF_000367425.1 (Gammaproteobacteria); 3 of 5 orthologous groups of one pathway present.

- DeoD, Purine-nucleoside phosphorylase (COG0813; EC 2.4.2.1): RORB6_RS15275 (WP_004857662.1, 239 aa)
  (1) a purine D-ribonucleoside + phosphate = a purine nucleobase + alpha-D-ribose 1-phosphate. (2) a purine 2'-deoxy-D-ribonucleoside + phosphate = a purine nucleobase + 2-deoxy-alpha-D-ribose 1-phosphate
- Apt, Adenine/guanine phosphoribosyltransferases (COG0503; EC 2.4.2.7): RORB6_RS12955 (WP_004858802.1, 183 aa), RORB6_RS13930 (WP_004858267.1, 152 aa)
  AMP + diphosphate = 5-phospho-alpha-D-ribose 1-diphosphate + adenine
- HptA, Hypoxanthine-guanine phosphoribosyltransferase (COG0634; EC 2.4.2.8): RORB6_RS14530 (WP_015585135.1, 178 aa)
  IMP + diphosphate = hypoxanthine + 5-phospho-alpha-D-ribose 1-diphosphate
Not found in this genome: XapA (COG0005), Hpt1 (COG2236)

Pathway or system: Purine salvage.
